Cholesterol metabolism in Trichechus manatus latirostris

Class: Steroid metabolism. Proteins placed by automatic annotation (unreviewed entries).

Member: ferredoxin--NAD(P)(+) reductase (naphthalene dioxygenase ferredoxin-specific) (EC 1.18.1.7); ferredoxin--NADP(+) reductase (EC 1.18.1.2); adrenodoxin-NADP(+) reductase (EC 1.18.1.6). Genes: FDXR (A0A2Y9DH39)
  2 reduced [2Fe-2S]-[ferredoxin] + NADP(+) + H(+) = 2 oxidized [2Fe-2S]-[ferredoxin] + NADPH [RHEA:20125]
  2 reduced [adrenodoxin] + NADP(+) + H(+) = 2 oxidized [adrenodoxin] + NADPH [RHEA:42312]
Member: cholesterol monooxygenase (side-chain-cleaving) (EC 1.14.15.6). Genes: LOC101357207 (A0A2Y9DHM1)
  6 reduced [adrenodoxin] + cholesterol + 3 O2 + 6 H(+) = 4-methylpentanal + pregnenolone + 6 oxidized [adrenodoxin] + 4 H2O [RHEA:35739]
  2 reduced [adrenodoxin] + cholesterol + O2 + 2 H(+) = (22R)-hydroxycholesterol + 2 oxidized [adrenodoxin] + H2O [RHEA:34335]
  (20R,22R)-20,22-dihydroxycholesterol + 2 reduced [adrenodoxin] + O2 + 2 H(+) = 4-methylpentanal + pregnenolone + 2 oxidized [adrenodoxin] + 2 H2O [RHEA:34343]
Member: glucosylceramidase (EC 3.2.1.45); galactosylceramidase (EC 3.2.1.46). Genes: GBA1 (A0A2Y9E7A7)
  a beta-D-glucosyl-(1<->1')-N-acylsphing-4-enine + cholesterol = cholesteryl 3-beta-D-glucoside + an N-acylsphing-4-enine [RHEA:58264]
  a beta-D-glucosyl-(1<->1')-N-acylsphing-4-enine + H2O = an N-acylsphing-4-enine + D-glucose [RHEA:13269]
  a beta-D-galactosyl-(1<->1')-N-acylsphing-4-enine + H2O = D-galactose + an N-acylsphing-4-enine [RHEA:14297]
  cholesteryl 3-beta-D-glucoside + H2O = cholesterol + D-glucose [RHEA:11956]
  a beta-D-galactosyl-(1<->1')-N-acylsphing-4-enine + cholesterol = cholesteryl 3-beta-D-galactoside + an N-acylsphing-4-enine [RHEA:70235]
  beta-D-glucosyl-N-(9Z-octadecenoyl)-sphing-4E-enine + cholesterol = N-(9Z-octadecenoyl)-sphing-4-enine + cholesteryl 3-beta-D-glucoside [RHEA:58324]
  1-(beta-D-galactosyl)-N-dodecanoylsphing-4-enine + cholesterol = cholesteryl 3-beta-D-galactoside + N-dodecanoylsphing-4-enine [RHEA:70255]
  beta-D-glucosyl-N-dodecanoylsphing-4-enine + cholesterol = N-dodecanoylsphing-4-enine + cholesteryl 3-beta-D-glucoside [RHEA:70307]
  beta-D-glucosyl-N-octanoylsphing-4E-enine + cholesterol = N-octanoylsphing-4-enine + cholesteryl 3-beta-D-glucoside [RHEA:70303]
  beta-D-glucosyl-(1<->1')-N-(15Z-tetracosenoyl)-sphing-4-enine + cholesterol = N-(15Z-tetracosenoyl)-sphing-4-enine + cholesteryl 3-beta-D-glucoside [RHEA:70315]
  beta-D-xylosyl-(1<->1')-N-(9Z-octadecenoyl)-sphing-4-enine + cholesterol = cholesteryl 3-beta-D-xyloside + N-(9Z-octadecenoyl)-sphing-4-enine [RHEA:70251]
  beta-D-glucosyl-(1<->1)-N-octadecanoylsphing-4-enine + cholesterol = cholesteryl 3-beta-D-glucoside + N-octadecanoylsphing-4-enine [RHEA:70311]
  a beta-D-xylosyl-(1<->1')-N-acylsphing-4-enine + cholesterol = cholesteryl 3-beta-D-xyloside + an N-acylsphing-4-enine [RHEA:70239]
Member: glucosylceramidase (EC 3.2.1.45); galactosylceramidase (EC 3.2.1.46). Genes: GBA1 (A0A2Y9RUR2)
  beta-D-glucosyl-N-(9Z-octadecenoyl)-sphing-4E-enine + cholesterol = N-(9Z-octadecenoyl)-sphing-4-enine + cholesteryl 3-beta-D-glucoside [RHEA:58324]
  a beta-D-glucosyl-(1<->1')-N-acylsphing-4-enine + cholesterol = cholesteryl 3-beta-D-glucoside + an N-acylsphing-4-enine [RHEA:58264]
  a beta-D-glucosyl-(1<->1')-N-acylsphing-4-enine + H2O = an N-acylsphing-4-enine + D-glucose [RHEA:13269]
  a beta-D-galactosyl-(1<->1')-N-acylsphing-4-enine + H2O = D-galactose + an N-acylsphing-4-enine [RHEA:14297]
  cholesteryl 3-beta-D-glucoside + H2O = cholesterol + D-glucose [RHEA:11956]
  1-(beta-D-galactosyl)-N-dodecanoylsphing-4-enine + cholesterol = cholesteryl 3-beta-D-galactoside + N-dodecanoylsphing-4-enine [RHEA:70255]
  a beta-D-galactosyl-(1<->1')-N-acylsphing-4-enine + cholesterol = cholesteryl 3-beta-D-galactoside + an N-acylsphing-4-enine [RHEA:70235]
  beta-D-glucosyl-(1<->1)-N-octadecanoylsphing-4-enine + cholesterol = cholesteryl 3-beta-D-glucoside + N-octadecanoylsphing-4-enine [RHEA:70311]
  a beta-D-xylosyl-(1<->1')-N-acylsphing-4-enine + cholesterol = cholesteryl 3-beta-D-xyloside + an N-acylsphing-4-enine [RHEA:70239]
  beta-D-xylosyl-(1<->1')-N-(9Z-octadecenoyl)-sphing-4-enine + cholesterol = cholesteryl 3-beta-D-xyloside + N-(9Z-octadecenoyl)-sphing-4-enine [RHEA:70251]
  beta-D-glucosyl-N-dodecanoylsphing-4-enine + cholesterol = N-dodecanoylsphing-4-enine + cholesteryl 3-beta-D-glucoside [RHEA:70307]
  beta-D-glucosyl-N-octanoylsphing-4E-enine + cholesterol = N-octanoylsphing-4-enine + cholesteryl 3-beta-D-glucoside [RHEA:70303]
  beta-D-glucosyl-(1<->1')-N-(15Z-tetracosenoyl)-sphing-4-enine + cholesterol = N-(15Z-tetracosenoyl)-sphing-4-enine + cholesteryl 3-beta-D-glucoside [RHEA:70315]
Member: galactosylceramidase (EC 3.2.1.46); glucosylceramidase (EC 3.2.1.45). Genes: GBA1 (A0A2Y9RXS6)
  1-(beta-D-galactosyl)-N-dodecanoylsphing-4-enine + cholesterol = cholesteryl 3-beta-D-galactoside + N-dodecanoylsphing-4-enine [RHEA:70255]
  cholesteryl 3-beta-D-glucoside + H2O = cholesterol + D-glucose [RHEA:11956]
  a beta-D-galactosyl-(1<->1')-N-acylsphing-4-enine + H2O = D-galactose + an N-acylsphing-4-enine [RHEA:14297]
  a beta-D-glucosyl-(1<->1')-N-acylsphing-4-enine + H2O = an N-acylsphing-4-enine + D-glucose [RHEA:13269]
  a beta-D-glucosyl-(1<->1')-N-acylsphing-4-enine + cholesterol = cholesteryl 3-beta-D-glucoside + an N-acylsphing-4-enine [RHEA:58264]
  beta-D-glucosyl-N-(9Z-octadecenoyl)-sphing-4E-enine + cholesterol = N-(9Z-octadecenoyl)-sphing-4-enine + cholesteryl 3-beta-D-glucoside [RHEA:58324]
  a beta-D-galactosyl-(1<->1')-N-acylsphing-4-enine + cholesterol = cholesteryl 3-beta-D-galactoside + an N-acylsphing-4-enine [RHEA:70235]
  beta-D-xylosyl-(1<->1')-N-(9Z-octadecenoyl)-sphing-4-enine + cholesterol = cholesteryl 3-beta-D-xyloside + N-(9Z-octadecenoyl)-sphing-4-enine [RHEA:70251]
  beta-D-glucosyl-N-dodecanoylsphing-4-enine + cholesterol = N-dodecanoylsphing-4-enine + cholesteryl 3-beta-D-glucoside [RHEA:70307]
  a beta-D-xylosyl-(1<->1')-N-acylsphing-4-enine + cholesterol = cholesteryl 3-beta-D-xyloside + an N-acylsphing-4-enine [RHEA:70239]
  beta-D-glucosyl-(1<->1)-N-octadecanoylsphing-4-enine + cholesterol = cholesteryl 3-beta-D-glucoside + N-octadecanoylsphing-4-enine [RHEA:70311]
  beta-D-glucosyl-N-octanoylsphing-4E-enine + cholesterol = N-octanoylsphing-4-enine + cholesteryl 3-beta-D-glucoside [RHEA:70303]
  beta-D-glucosyl-(1<->1')-N-(15Z-tetracosenoyl)-sphing-4-enine + cholesterol = N-(15Z-tetracosenoyl)-sphing-4-enine + cholesteryl 3-beta-D-glucoside [RHEA:70315]
Other members. Genes: STAR (A0A2Y9DYF3)
